Organism: Desulfoluna spongiiphila. Proteins placed by automatic annotation (unreviewed entries).

Member: lipid IVA 3-deoxy-D-manno-octulosonic acid transferase (EC 2.4.99.12). Genes: SAMN05216233_101202 (A0A1G5AI21)
  lipid IVA (E. coli) + CMP-3-deoxy-beta-D-manno-octulosonate = alpha-Kdo-(2->6)-lipid IVA (E. coli) + CMP + H(+) [RHEA:28066]

Pathway: LPS core biosynthesis (bacterial outer membrane biogenesis) in Desulfoluna spongiiphila.
